cis-zeatin biosynthesis

Organism: Boechera stricta
Source: BstrictaCyc enzyme list, placed on PMN pathways by enzyme name (computationally predicted pathway/genome database)

Identifier: PWY-2781
Synonyms: cis-cytokinins biosynthesis; tRNA-dependent cytokinin biosynthesis
Pathway class: Cytokinin Biosynthesis
Linked pathways: cis-zeatin -> cytokinin-O-glucosides biosynthesis; prenyl diphosphate -> mevalonate pathway I
Evidence in the reference record: experimental
References: PMID 14726522, 11999372

Summary (from the reference record of this pathway):
General Information: cytokinins have profound physiological roles in plants, e.g. promotion of cell division, release of lateral buds from apical dominance, and delay of senescence. The biological activity of cytokinins have long been studied. However, the uncertainty persists as to how different classes of cytokinins play different roles in plant development. The main form of cytokinin in plant cytoplasmic prenylated-tRNAs is cis-zeatin. Although cis-zeatins can sometimes be found in plants in the tRNA-free form [PMID 12228609], and even be the predominant form of cytokinins in the species Cicer arietinum [PMID 9701607], the physiological relevance of cis-hydroxylated cytokinins remains unclear. Indeed, in plants, it has been shown that cis-cytokinins have only low activity. The most biologically-relevant cytokinins have a trans-hydroxylated N6 side-chain. With the uncovered existence of a zeatin cis-trans isomerase [PMID 12231873] came the postulate that cis-type cytokinins could contribute to the synthesis of trans-type cytokinins. This possibility is however thought to be improbable [PMID 14726522]. In Arabidopsis thaliana the trans-type cytokinins are synthesized in plastids from DMAPP precursors originating from the plastidic methylerythritol (MEP) pathway (see trans-zeatin biosynthesis), conversely the cis-type cytokinins are synthesized through prenylation of tRNA molecules in the cytosol using DMAPP precursors originating from the cytosolic mevalonate (MVA) pathway. Key Notes on the Enzymes: so far only one enzyme has been characterized for the tRNA-dependent cytokinin biosynthesis in Arabidopsis. The tRNA isopentenyltransferase activity of the enzyme encoded by IPT2 was demonstrated by heterologous expression of the gene in yeast [PMID 11999372]. To date no enzyme able to catalyze the stereo-specific hydroxylation of the isoprene side chain has been found and it is not known whether this hydroxylation step occurs after pentenylation of the tRNA adenine using DMAPP as a substrate or whether an hydroxylated analogue of DMAPP could give cis-zeatin-tRNA directly [PMID 11999372].

Reaction steps:
1. prenyl diphosphate + an adenosine37 in tRNA => N6-(3-methylbut-2-en-1-yl)-adenosine37 in tRNA + diphosphate (EC 2.5.1.75; RXN0-6274)
   enzyme: tRNA dimethylallyltransferase, encoded by Bostr.27991s0153, Bostr.26527s0196
2. N6-(3-methylbut-2-en-1-yl)-adenosine37 in tRNA + dioxygen + a reduced two electron carrier => cis-hydroxy-prenyl-tRNA + H2O + an oxidized electron carrier (RXN-4544)
   no enzyme is linked to this step in the database
3. cis-hydroxy-prenyl-tRNA => cis-zeatin riboside monophosphate (RXN-4545)
   no enzyme is linked to this step in the database
4. cis-zeatin riboside monophosphate + H2O => cis-zeatin riboside + phosphate (RXN-4542)
   no enzyme is linked to this step in the database
5. cis-zeatin riboside + H2O => D-ribofuranose + cis-zeatin (RXN-4541)
   no enzyme is linked to this step in the database

Genes (2): Bostr.27991s0153, Bostr.26527s0196
